Asparagine biosynthesis in Vallitalea guaymasensis Ra1766G1

Genome GCF_018141425.1 (Clostridia); 2 of 2 orthologous groups present.

- AsnA, Asparagine synthetase A (COG2502; EC 6.3.1.1): HYG85_RS13830 (WP_212690161.1, 335 aa)
- AsnB, Asparagine synthetase B (glutamine-hydrolyzing) (COG0367; EC 6.3.5.4): HYG85_RS13425 (WP_212690094.1, 625 aa), HYG85_RS23160 (WP_212691613.1, 613 aa)
